Synthesis and degradation of ketone bodies in Drosophila ananassae
Subsystem of Path2Models BMID000000140618, a genome-scale metabolic model of Drosophila ananassae. It holds 4 reactions and 5 genes.
The model assigns no subsystems; reactions are grouped by the KEGG pathway of their KEGG reaction, so a group may be only a fragment of its pathway. Arrows are two-way because the pipeline did not curate directions.

- acetoacetate + succinyl-CoA(5-) <=> acetoacetyl-CoA(4-) + succinate(2-) in the intracellular. succinyl-CoA:acetoacetate CoA-transferase (EC 2.8.3.5), encoded by SCOT [Dana_GF24850].
- CoA + acetoacetyl-CoA(4-) <=> 2 acetyl-CoA(4-) in the intracellular. Acetyl-CoA:acetyl-CoA C-acetyltransferase (EC 2.3.1.16, 2.3.1.9), encoded by Acat1 [Dana_GF21242] or Acat2 [Dana_GF24451].
- H(+) + CoA + (3S)-3-hydroxy-3-methylglutaryl-CoA(5-) <=> acetoacetyl-CoA(4-) + H2O + acetyl-CoA(4-) in the intracellular. acetyl-CoA:acetoacetyl-CoA C-acetyltransferase (thioester-hydrolysing, carboxymethyl-forming) (EC 2.3.3.10, 4.1.3.5), encoded by LOC6496431 [Dana_GF13593].
- acetoacetate + acetyl-CoA(4-) <=> (3S)-3-hydroxy-3-methylglutaryl-CoA(5-) in the intracellular. (S)-3-hydroxy-3-methylglutaryl-CoA acetoacetate-lyase (acetyl-CoA-forming) (EC 4.1.3.4), encoded by LOC6498246 [Dana_GF15438].

Genes: Acat1, Acat2, LOC6496431, LOC6498246, SCOT